S-adenosyl-L-methionine biosynthesis in Bergeyella cardium

Class: Amino-acid biosynthesis. Proteins placed by automatic annotation (unreviewed entries).

Sub-pathway: S-adenosyl-L-methionine from L-methionine
Step 1 of 1: methionine adenosyltransferase (EC 2.5.1.6). Genes: metK (DBX24_05575, A0A6P1QTH0)
  L-methionine + ATP + H2O = S-adenosyl-L-methionine + phosphate + diphosphate [RHEA:21080]
